Pathway: Benzoate degradation - Aureimonas altamirensis
KEGG pathway aalm00362
Organism: Aureimonas altamirensis (Prokaryotes > Bacteria > Alphaproteobacteria > Aureimonas)
Derived from the reference map by orthology, which does not show that the pathway is active here.
Only part of this genome's gene assignments is listed here.
Class: Metabolism > Xenobiotics biodegradation and metabolism

## Reactions
- 2-Carboxy-2,5-dihydro-5-oxofuran-2-acetate <=> 2-Oxo-2,3-dihydrofuran-5-acetate. 2-Carboxy-2,5-dihydro-5-oxofuran-2-acetate <=> 2-Oxo-2,3-dihydrofuran-5-acetate + CO2 (R03470, EC 4.1.1.44). Catalysed by 4-carboxymuconolactone decarboxylase: LUX29_04125, LUX29_13550.
- 3-Hydroxypimeloyl-CoA => 3-Oxopimeloyl-CoA. 3-Hydroxypimeloyl-CoA + NAD+ <=> 3-Oxopimeloyl-CoA + NADH + H+ (R05305, EC 1.1.1.35). Catalysed by 3-hydroxyacyl-CoA dehydrogenase / enoyl-CoA hydratase / 3-hydroxybutyryl-CoA epimerase: LUX29_09240, LUX29_18775.
- Glutaryl-CoA => Crotonoyl-CoA. Glutaryl-CoA + Electron-transferring flavoprotein <=> Crotonoyl-CoA + Reduced electron-transferring flavoprotein + CO2 (R02488, EC 1.3.8.6). Catalysed by glutaryl-CoA dehydrogenase: LUX29_19140.
- Crotonoyl-CoA => (S)-3-Hydroxybutanoyl-CoA. (S)-3-Hydroxybutanoyl-CoA <=> Crotonoyl-CoA + H2O (R03026, EC 4.2.1.17). Catalysed by 3-hydroxyacyl-CoA dehydrogenase / enoyl-CoA hydratase / 3-hydroxybutyryl-CoA epimerase: LUX29_09240, LUX29_18775.
- (S)-3-Hydroxybutanoyl-CoA => Acetoacetyl-CoA. (S)-3-Hydroxybutanoyl-CoA + NADP+ <=> Acetoacetyl-CoA + NADPH + H+ (R01976, EC 1.1.1.157). Catalysed by 3-hydroxybutyryl-CoA dehydrogenase: LUX29_00060, LUX29_00865.
- Acetoacetyl-CoA => Acetyl-CoA. 2 Acetyl-CoA <=> CoA + Acetoacetyl-CoA (R00238, EC 2.3.1.9). Catalysed by acetyl-CoA C-acetyltransferase: LUX29_02620, LUX29_09235, LUX29_18770, LUX29_20765.
